Organism: Streptomyces typhae. Proteins placed by automatic annotation (unreviewed entries).

Sub-pathway: 2-hydroxy-3-oxobutyl phosphate from D-ribulose 5-phosphate
Step 1 of 1: 3,4-dihydroxy-2-butanone-4-phosphate synthase (EC 4.1.99.12); GTP cyclohydrolase II (EC 3.5.4.25). Genes: ribBA (GPA10_22120, A0A6L6X0Q2)
  D-ribulose 5-phosphate = (2S)-2-hydroxy-3-oxobutyl phosphate + formate + H(+) [RHEA:18457]
  GTP + 4 H2O = 2,5-diamino-6-hydroxy-4-(5-phosphoribosylamino)-pyrimidine + formate + 2 phosphate + 3 H(+) [RHEA:23704]

Sub-pathway: 5-amino-6-(D-ribitylamino)uracil from GTP
Step 2 of 4: diaminohydroxyphosphoribosylaminopyrimidine deaminase (EC 3.5.4.26); 5-amino-6-(5-phosphoribosylamino)uracil reductase (EC 1.1.1.193). Genes: ribD (GPA10_22135, A0A6L6X0R0)
  2,5-diamino-6-hydroxy-4-(5-phosphoribosylamino)-pyrimidine + H2O + H(+) = 5-amino-6-(5-phospho-D-ribosylamino)uracil + NH4(+) [RHEA:21868]
  5-amino-6-(5-phospho-D-ribitylamino)uracil + NADP(+) = 5-amino-6-(5-phospho-D-ribosylamino)uracil + NADPH + H(+) [RHEA:17845]

Sub-pathway: riboflavin from 2-hydroxy-3-oxobutyl phosphate and 5-amino-6-(D-ribitylamino)uracil
Step 1 of 2: 6,7-dimethyl-8-ribityllumazine synthase (EC 2.5.1.78). Genes: ribH (GPA10_22115, A0A6L6X0S8)
  (2S)-2-hydroxy-3-oxobutyl phosphate + 5-amino-6-(D-ribitylamino)uracil = 6,7-dimethyl-8-(1-D-ribityl)lumazine + phosphate + 2 H2O + H(+) [RHEA:26152]

Pathway: riboflavin biosynthesis (cofactor biosynthesis) in Streptomyces typhae.
